Photosystem II in Skermanella pratensis W17

Genome GCF_008843145.1 (Alphaproteobacteria); 1 of 26 orthologous groups present.

- PsbD, Photosystem II reaction center D2, PsbD (COG5719): DPR14_RS08500 (WP_158044756.1, 274 aa), DPR14_RS08505 (WP_158044757.1, 324 aa)
Not found in this genome: PsbA (COG5716), PsbB (COG5717), PsbC (COG5718), PsbE (COG5720), PsbF (COG5721), PsbH (COG5722), PsbI (COG5723), PsbJ (COG5724), PsbK (COG5725), PsbL (COG5726), PsbM (COG5727), PsbN (COG5728), PsbO (COG5729), PsbP (COG5730), PsbT (COG5731), PsbW (COG5732), PsbX (COG5733), PsbY (COG5734), PsbZ (COG5735), Psb27 (COG5736), PsbU (COG5737), PsbV (COG5738), PsbQ (COG5739), THF1 (COG5740), Ycf12 (COG5741)
